Pathway: Tyrosine metabolism - Kangiella profundi
KEGG pathway kpd00350
Organism: Kangiella profundi (Prokaryotes > Bacteria > other Gammaproteobacteria > Kangiella)
Projected from a reference pathway through KEGG orthologs, so not all of it need apply to this organism.
Class: Metabolism > Amino acid metabolism

Tyrosine degradation, tyrosine => homogentisate (module M00044, partly present):
1. L-Tyrosine <=> 3-(4-Hydroxyphenyl)pyruvate. L-Tyrosine + 2-Oxoglutarate <=> 3-(4-Hydroxyphenyl)pyruvate + L-Glutamate (R00734, EC 2.6.1.1, 2.6.1.9). Catalysed by aspartate aminotransferase: CW740_04190; histidinol-phosphate aminotransferase: CW740_03925, CW740_04120.
2. 3-(4-Hydroxyphenyl)pyruvate => Homogentisate. 3-(4-Hydroxyphenyl)pyruvate + Oxygen <=> Homogentisate + CO2 (R02521, EC 1.13.11.27). Catalysed by 4-hydroxyphenylpyruvate dioxygenase: hppD (CW740_05855), hppD (CW740_07150).
3. Homogentisate => 4-Maleylacetoacetate. Homogentisate + Oxygen <=> 4-Maleylacetoacetate (R02519, EC 1.13.11.5). Catalysed by homogentisate 1,2-dioxygenase: CW740_07145.
4. 4-Maleylacetoacetate <=> 4-Fumarylacetoacetate (R03181, EC 5.2.1.2). Catalysed by maleylacetoacetate isomerase: maiA (CW740_07135).
5. 4-Fumarylacetoacetate => Acetoacetate + Fumarate. Acetoacetate + Fumarate <=> 4-Fumarylacetoacetate + H2O (R01364, EC 3.7.1.2). Catalysed by fumarylacetoacetate (FAA) hydrolase: CW740_07140.

Further reactions:
- 3-Fumarylpyruvate => Pyruvate + Fumarate. 3-Fumarylpyruvate + H2O <=> Fumarate + Pyruvate (R01085, EC 3.7.1.20). Catalysed by fumarylpyruvate hydrolase: CW740_02660.
- Succinate semialdehyde => Succinate. Succinate semialdehyde + NAD+ + H2O <=> Succinate + NADH + H+ (R00713, EC 1.2.1.16). Catalysed by succinate-semialdehyde dehydrogenase / glutarate-semialdehyde dehydrogenase: gabD (CW740_06355).
- Succinate semialdehyde => Succinate. Succinate semialdehyde + NADP+ + H2O <=> Succinate + NADPH + H+ (R00714, EC 1.2.1.16, 1.2.1.79). Catalysed by succinate-semialdehyde dehydrogenase / glutarate-semialdehyde dehydrogenase: gabD.
- 3,4-Dihydroxyphenylethyleneglycol <=> 3,4-Dihydroxymandelaldehyde. 3,4-Dihydroxyphenylethyleneglycol + NAD+ <=> 3,4-Dihydroxymandelaldehyde + NADH + H+ (R04880, EC 1.1.1.1). Catalysed by S-(hydroxymethyl)glutathione dehydrogenase / alcohol dehydrogenase: CW740_09625.
